L-phenylalanine biosynthesis in Rubripirellula tenax

Class: Amino-acid biosynthesis. Proteins placed by automatic annotation (unreviewed entries).

Sub-pathway: phenylpyruvate from prephenate
Step 1 of 1: prephenate dehydratase (EC 4.2.1.51). Genes: pheA (Poly51_46790, A0A5C6EMJ1)
  prephenate + H(+) = 3-phenylpyruvate + CO2 + H2O [RHEA:21648]
